2-Methyl-3-hydroxybutryl-CoA Dehydrogenase Deficiency (SMP0120660, PW121916)

Organism: Rattus norvegicus
Category: Metabolite Pathway / Disease

Description:
2-Methyl-3-hydroxybutyryl CoA dehydrogenase deficiency (Hydroxyl-CoA dehydrogenase deficiency; MHBD) is a rare inborn disease of metabolism caused by a mutation in the HSD17B10 gene which codes for 3-hydroxyacyl-CoA dehydrogenase type-2. A deficiency in this enzyme results in accumulation of L-lactic acid in blood, spinal fluid, and urine; 2-ethylhydracrylic acid, 2-methyl-3-hydroxybutyric acid, and tiglylglycine in urine. Symptoms include cerebal atrophy, motor and mental retardation, overactivity and behavior issues, seizures and progressive neurological defects leading to early death. Treatment includes a high carbohydrate and low protein diet.

Proteins:
Medium-chain specific acyl-CoA dehydrogenase, mitochondrial (Acadm, P08503); Acetyl-CoA acetyltransferase, mitochondrial (Acat1, P17764); Short-chain specific acyl-CoA dehydrogenase, mitochondrial (Acads, P15651); Short/branched chain specific acyl-CoA dehydrogenase, mitochondrial (Acadsb, P70584); 2-oxoisovalerate dehydrogenase subunit beta, mitochondrial (Bckdhb, P35738); 2-oxoisovalerate dehydrogenase subunit alpha, mitochondrial (Bckdha, P11960); Enoyl-CoA hydratase, mitochondrial (Echs1, P14604); Branched-chain-amino-acid aminotransferase, cytosolic (Bcat1, P54690); Isovaleryl-CoA dehydrogenase, mitochondrial (Ivd, P12007); Methylcrotonoyl-CoA carboxylase subunit alpha, mitochondrial (Mccc1, Q5I0C3); Methylcrotonoyl-CoA carboxylase beta chain, mitochondrial (Mccc2, Q5XIT9); 3-ketoacyl-CoA thiolase, mitochondrial (Acaa2, P13437); 3-hydroxyisobutyryl-CoA hydrolase, mitochondrial (Hibch, Q5XIE6); 3-hydroxyisobutyrate dehydrogenase, mitochondrial (Hibadh, A1L107); Methylmalonate-semialdehyde dehydrogenase [acylating], mitochondrial (Aldh6a1, Q02253); Aldehyde dehydrogenase, mitochondrial (Aldh2, Q91ZD7); 3-hydroxyacyl-CoA dehydrogenase type-2 (Hsd17b10, Q9QYD4); Dihydrolipoyllysine-residue acetyltransferase component of pyruvate dehydrogenase complex, mitochondrial (Dlat, Q3B7V7); 4-aminobutyrate aminotransferase, mitochondrial (Abat, P50554); Dihydrolipoyl dehydrogenase, mitochondrial (Dld, Q6P6R2); Methylmalonyl CoA epimerase (Mcee, D4A197); Hydroxymethylglutaryl-CoA lyase, mitochondrial (Hmgcl, P97519); Propionyl-CoA carboxylase alpha chain, mitochondrial (Pcca, P14882); Propionyl-CoA carboxylase beta chain, mitochondrial (Pccb, P07633); Methylmalonyl CoA mutase (Mut, D3ZKG1); Aldehyde oxidase 1 (Aox1, Q9R240); Methylglutaconyl-CoA hydratase, mitochondrial (Auh, F1LU71); Hydroxymethylglutaryl-CoA synthase, mitochondrial (Hmgcs2, P22791); Succinyl-CoA:3-ketoacid coenzyme A transferase 1, mitochondrial (Oxct1, B2GV06)

Metabolites:
(S)-3-Hydroxyisobutyric acid; (S)-3-Hydroxyisobutyryl-CoA; (S)-Methylmalonic acid semialdehyde; (S)-beta-Aminoisobutyric acid; 2-Methyl-1-hydroxypropyl-ThPP; 2-Methyl-3-hydroxybutyryl-CoA; 2-Methylacetoacetyl-CoA; 2-Methylbutyryl-CoA; 3-Hydroxy-3-methylglutaryl-CoA; 3-Hydroxyisovaleryl-CoA; 3-Methyl-1-hydroxybutyl-ThPP; 3-Methyl-2-oxovaleric acid; 3-Methylcrotonyl-CoA; 3-Methylglutaconyl-CoA; Acetoacetic acid; Acetoacetyl-CoA; Acetyl-CoA; Adenosine diphosphate; Adenosine triphosphate; Carbon dioxide; Coenzyme A; Dihydrolipoamide; Hydrogen Ion; Hydrogen carbonate; Hydrogen peroxide; Isobutyryl-CoA; Isovaleryl-CoA; Ketoleucine; L-Glutamic acid; L-Isoleucine; L-Leucine; L-Valine; Lipoamide; Methacrylyl-CoA; Methylmalonic acid; NAD; NADH; Oxoglutaric acid; Oxygen; Phosphate; Propionyl-CoA; R-Methylmalonyl-CoA; Reduced electron-transfer flavoprotein; S-(2-Methylbutanoyl)-dihydrolipoamide; S-(2-Methylpropionyl)-dihydrolipoamide-E; S-(3-Methylbutanoyl)-dihydrolipoamide-E; S-Methylmalonyl-CoA; Succinic acid; Succinyl-CoA; Thiamine pyrophosphate; Tiglyl-CoA; Water; electron-transfer flavoprotein; α-Ketoisovaleric acid

Steps:
1. Oxoglutaric acid + L-Valine => α-Ketoisovaleric acid + L-Glutamic acid; catalysed by Branched-chain-amino-acid aminotransferase, cytosolic (Bcat1); EC 2.6.1.42; in Cytosol
2. Oxoglutaric acid + L-Leucine => Ketoleucine + L-Glutamic acid; catalysed by Branched-chain-amino-acid aminotransferase, cytosolic (Bcat1); EC 2.6.1.42; in Cytosol
3. Oxoglutaric acid + L-Isoleucine => 3-Methyl-2-oxovaleric acid + L-Glutamic acid; catalysed by Branched-chain-amino-acid aminotransferase, cytosolic (Bcat1); EC 2.6.1.42; in Cytosol
4. 3-Hydroxyisovaleryl-CoA => Water + 3-Methylcrotonyl-CoA; catalysed by Enoyl-CoA hydratase, mitochondrial (Echs1); EC 4.2.1.17; in Mitochondrion
5. Oxoglutaric acid + (S)-beta-Aminoisobutyric acid <=> L-Glutamic acid + (S)-Methylmalonic acid semialdehyde; catalysed by 4-aminobutyrate aminotransferase, mitochondrial (Abat); in Mitochondrion
6. NAD + Water + (S)-Methylmalonic acid semialdehyde + Coenzyme A => Propionyl-CoA + Hydrogen carbonate + NADH; catalysed by Methylmalonate-semialdehyde dehydrogenase [acylating], mitochondrial (Aldh6a1); in Mitochondrion
7. Adenosine triphosphate + 3-Methylcrotonyl-CoA + Hydrogen carbonate => 3-Methylglutaconyl-CoA + Adenosine diphosphate; catalysed by Methylcrotonoyl-CoA carboxylase subunit alpha, mitochondrial (Mccc1), Methylcrotonoyl-CoA carboxylase beta chain, mitochondrial (Mccc2); EC 6.4.1.4; in Cytosol
8. Water + 3-Methylglutaconyl-CoA => 3-Hydroxy-3-methylglutaryl-CoA; catalysed by Methylglutaconyl-CoA hydratase, mitochondrial (Auh); EC 4.2.1.18; in Mitochondrion
9. 3-Hydroxy-3-methylglutaryl-CoA => Acetyl-CoA; catalysed by Hydroxymethylglutaryl-CoA lyase, mitochondrial (Hmgcl); EC 4.1.3.4; in Mitochondrion
10. 2 Acetyl-CoA => Acetoacetyl-CoA + Coenzyme A; catalysed by Acetyl-CoA acetyltransferase, mitochondrial (Acat1); EC 2.3.1.9; in Mitochondrion
11. Acetoacetyl-CoA + Water + Acetyl-CoA => Coenzyme A + 3-Hydroxy-3-methylglutaryl-CoA; catalysed by Hydroxymethylglutaryl-CoA synthase, mitochondrial (Hmgcs2); EC 2.3.3.10; in Mitochondrion
12. 3-Hydroxy-3-methylglutaryl-CoA => Acetoacetic acid; catalysed by Hydroxymethylglutaryl-CoA lyase, mitochondrial (Hmgcl); EC 4.1.3.4; in Mitochondrial Matrix
13. Adenosine triphosphate + Propionyl-CoA + Hydrogen carbonate => S-Methylmalonyl-CoA + Adenosine diphosphate + Phosphate; catalysed by Propionyl-CoA carboxylase alpha chain, mitochondrial (Pcca), Propionyl-CoA carboxylase beta chain, mitochondrial (Pccb); EC 6.4.1.3; in Mitochondrion
14. S-Methylmalonyl-CoA => R-Methylmalonyl-CoA; catalysed by Methylmalonyl CoA epimerase (Mcee); EC 5.1.99.1; in Mitochondrion
15. R-Methylmalonyl-CoA => Succinyl-CoA; catalysed by Methylmalonyl-CoA mutase, mitochondrial (Mut); EC 5.4.99.2; in Mitochondrion
16. Succinyl-CoA + Acetoacetic acid => Acetoacetyl-CoA + Succinic acid; catalysed by Succinyl-CoA:3-ketoacid coenzyme A transferase 1, mitochondrial (Oxct1); EC 2.8.3.5; in Mitochondrion
17. Water + (S)-Methylmalonic acid semialdehyde + Oxygen => Methylmalonic acid + Hydrogen peroxide; catalysed by Aldehyde oxidase 1 (Aox1); in Mitochondrion
18. Methylmalonic acid => R-Methylmalonyl-CoA; in Mitochondrion
19. NAD + Water + (S)-Methylmalonic acid semialdehyde => Methylmalonic acid + NADH; catalysed by Aldehyde dehydrogenase, mitochondrial (Aldh2); EC 1.2.1.3; in Mitochondrion
20. 3-Methyl-2-oxovaleric acid + Thiamine pyrophosphate => Carbon dioxide + 2-Methyl-1-hydroxypropyl-ThPP; catalysed by 2-oxoisovalerate dehydrogenase (Bckdha, Bckdhb); EC 1.2.4.4; in Mitochondrion
21. 2-Methyl-1-hydroxypropyl-ThPP => S-(2-Methylpropionyl)-dihydrolipoamide-E; catalysed by 2-oxoisovalerate dehydrogenase subunit alpha, mitochondrial (Bckdha), 2-oxoisovalerate dehydrogenase subunit beta, mitochondrial (Bckdhb); EC 1.2.4.4; in Mitochondrial Matrix
22. Coenzyme A + S-(2-Methylpropionyl)-dihydrolipoamide-E => Isobutyryl-CoA + Dihydrolipoamide; catalysed by Dihydrolipoyllysine-residue acetyltransferase component of pyruvate dehydrogenase complex, mitochondrial (Dlat); EC 2.3.1.168; in Mitochondrion
23. Dihydrolipoamide [Mitochondrion] + NAD [Mitochondrion] => Lipoamide [Mitochondrion] + NADH [Mitochondrial Matrix] + Hydrogen Ion [Mitochondrion]; catalysed by Dihydrolipoyl dehydrogenase E3 (Dld) in Mitochondrial Matrix; EC 1.8.1.4
24. Lipoamide + 2-Methyl-1-hydroxypropyl-ThPP => Thiamine pyrophosphate + S-(2-Methylbutanoyl)-dihydrolipoamide; catalysed by 2-oxoisovalerate dehydrogenase subunit alpha, mitochondrial (Bckdha), 2-oxoisovalerate dehydrogenase subunit beta, mitochondrial (Bckdhb); EC 1.2.4.4; in Cytosol
25. Ketoleucine + Thiamine pyrophosphate => Carbon dioxide + 3-Methyl-1-hydroxybutyl-ThPP; catalysed by 2-oxoisovalerate dehydrogenase (Bckdha, Bckdhb); EC 1.2.4.4; in Mitochondrion
26. 3-Methyl-1-hydroxybutyl-ThPP + Lipoamide => S-(3-Methylbutanoyl)-dihydrolipoamide-E; catalysed by 2-oxoisovalerate dehydrogenase subunit alpha, mitochondrial (Bckdha), 2-oxoisovalerate dehydrogenase subunit beta, mitochondrial (Bckdhb); EC 1.2.4.4; in Mitochondrial Matrix
27. S-(3-Methylbutanoyl)-dihydrolipoamide-E + Coenzyme A => Isovaleryl-CoA + Dihydrolipoamide; catalysed by Dihydrolipoyllysine-residue acetyltransferase component of pyruvate dehydrogenase complex, mitochondrial (Dlat); EC 2.3.1.168; in Mitochondrion
28. electron-transfer flavoprotein + Isovaleryl-CoA => Reduced electron-transfer flavoprotein + 3-Methylcrotonyl-CoA; catalysed by Isovaleryl-CoA dehydrogenase, mitochondrial (Ivd); EC 1.3.8.4; in Mitochondrion
29. electron-transfer flavoprotein + Isovaleryl-CoA <=> Reduced electron-transfer flavoprotein + 3-Methylcrotonyl-CoA; catalysed by Medium-chain specific acyl-CoA dehydrogenase, mitochondrial (Acadm); EC 1.3.8.7; in Mitochondrion
30. 3-Methyl-1-hydroxybutyl-ThPP + 2-Methyl-1-hydroxypropyl-ThPP => Thiamine pyrophosphate; catalysed by 2-oxoisovalerate dehydrogenase subunit beta, mitochondrial (Bckdhb), 2-oxoisovalerate dehydrogenase subunit alpha, mitochondrial (Bckdha); EC 1.2.4.4; in Mitochondrial Matrix
31. α-Ketoisovaleric acid + Thiamine pyrophosphate => Carbon dioxide + 2-Methyl-1-hydroxypropyl-ThPP; catalysed by 2-oxoisovalerate dehydrogenase (Bckdha, Bckdhb); EC 1.2.4.4; in Cytosol
32. Coenzyme A + S-(2-Methylbutanoyl)-dihydrolipoamide => 2-Methylbutyryl-CoA + Dihydrolipoamide; catalysed by Dihydrolipoyllysine-residue acetyltransferase component of pyruvate dehydrogenase complex, mitochondrial (Dlat); EC 2.3.1.168; in Mitochondrion
33. 2-Methylbutyryl-CoA + electron-transfer flavoprotein <=> Tiglyl-CoA + Reduced electron-transfer flavoprotein; catalysed by Medium-chain specific acyl-CoA dehydrogenase, mitochondrial (Acadm); EC 1.3.8.7; in Mitochondrion
34. Water + Tiglyl-CoA => 2-Methyl-3-hydroxybutyryl-CoA; catalysed by Enoyl-CoA hydratase, mitochondrial (Echs1); EC 4.2.1.17; in Mitochondrion
35. NAD + 2-Methyl-3-hydroxybutyryl-CoA <=> 2-Methylacetoacetyl-CoA + NADH; catalysed by 3-hydroxyacyl-CoA dehydrogenase type-2 (Hsd17b10); in Mitochondrion
36. Coenzyme A + 2-Methylacetoacetyl-CoA => Propionyl-CoA + Acetyl-CoA; catalysed by 3-ketoacyl-CoA thiolase, mitochondrial (Acaa2); EC 2.3.1.16; in Mitochondrion
37. 2-Methylbutyryl-CoA + electron-transfer flavoprotein => Tiglyl-CoA + Reduced electron-transfer flavoprotein; catalysed by Short-chain specific acyl-CoA dehydrogenase, mitochondrial (Acads), Short/branched chain specific acyl-CoA dehydrogenase, mitochondrial (Acadsb); EC 1.3.8.1; in Mitochondrion
38. Lipoamide => S-(2-Methylpropionyl)-dihydrolipoamide-E; catalysed by 2-oxoisovalerate dehydrogenase subunit alpha, mitochondrial (Bckdha), 2-oxoisovalerate dehydrogenase subunit beta, mitochondrial (Bckdhb); EC 1.2.4.4; in Mitochondrial Matrix
39. Isobutyryl-CoA + electron-transfer flavoprotein => Reduced electron-transfer flavoprotein + Methacrylyl-CoA; catalysed by Short/branched chain specific acyl-CoA dehydrogenase, mitochondrial (Acadsb), Short-chain specific acyl-CoA dehydrogenase, mitochondrial (Acads); EC 1.3.8.1; in Mitochondrion
40. Water + Methacrylyl-CoA => (S)-3-Hydroxyisobutyryl-CoA; catalysed by Enoyl-CoA hydratase, mitochondrial (Echs1); EC 4.2.1.17; in Mitochondrion
41. Water + (S)-3-Hydroxyisobutyryl-CoA => Coenzyme A + (S)-3-Hydroxyisobutyric acid; catalysed by 3-hydroxyisobutyryl-CoA hydrolase, mitochondrial (Hibch); EC 3.1.2.4; in Mitochondrion
42. NAD + (S)-3-Hydroxyisobutyric acid => (S)-Methylmalonic acid semialdehyde + Hydrogen Ion + NADH; catalysed by 3-hydroxyisobutyrate dehydrogenase, mitochondrial (Hibadh), Enoyl-CoA hydratase, mitochondrial (Echs1); EC 1.1.1.31; in Mitochondrion
43. Isobutyryl-CoA + electron-transfer flavoprotein <=> Reduced electron-transfer flavoprotein + Methacrylyl-CoA; catalysed by Medium-chain specific acyl-CoA dehydrogenase, mitochondrial (Acadm); EC 1.3.8.7; in Mitochondrion

Linked pathways:
Pyrimidine Metabolism (SMP0000046) via (S)-beta-Aminoisobutyric acid; Citric Acid Cycle (SMP0000057) via Acetyl-CoA, Succinyl-CoA; Propanoate Metabolism (SMP0000016) via Propionyl-CoA

References:
PMID 12112118, PMID 12872843, PMID 15057822, PMID 1390893, PMID 7841205, PMID 2822716, PMID 16396499, PMID 22673903, PMID 15489334, PMID 9425122